A KEGG organism pathway
Organism: Aethina tumida (small hive beetle) (Eukaryotes > Animals > Insects > Coleoptera)
Projected from a reference pathway through KEGG orthologs, so not all of it need apply to this organism.

Reactions
  (1R,2S)-Naphthalene 1,2-oxide => (1R)-Hydroxy-(2R)-glutathionyl-1,2-dihydronaphthalene. (1R,2S)-Naphthalene 1,2-oxide + Glutathione <=> (1R)-Hydroxy-(2R)-glutathionyl-1,2-dihydronaphthalene (R07002, EC 2.5.1.18). Catalysed by glutathione S-transferase: 109594047, 109594062, 109594070, 109597348, GstT3 (109598239), 109598625, 109598629, 109600220, gfzf (109602151), 109602436, 109602581, 109602613, 109602624, 109603386, 109603394, 109603399, 109603401, 109605902, 109605907, 109606777, 109606779, 109608142; prostaglandin-H2 D-isomerase / glutathione transferase: 109595883, 109606160, 109606907, 109608565, 109608898, 109608899, 126266187.
  1,2-Dihydronaphthalene-1,2-diol => Naphthalene-1,2-diol. 1,2-Dihydronaphthalene-1,2-diol + NADP+ <=> Naphthalene-1,2-diol + NADPH + H+ (R07015, EC 1.3.1.20). Catalysed by dihydrodiol dehydrogenase / D-xylose 1-dehydrogenase (NADP): 109599316, 109599317, 109599880, 109607163, 109607176.
  (1S,2R)-Naphthalene 1,2-oxide => (1R)-Glutathionyl-(2R)-hydroxy-1,2-dihydronaphthalene. (1S,2R)-Naphthalene 1,2-oxide + Glutathione <=> (1R)-Glutathionyl-(2R)-hydroxy-1,2-dihydronaphthalene (R07003, EC 2.5.1.18). Catalysed by glutathione S-transferase: 109594047, 109594062, 109594070, 109597348, GstT3, 109598625, 109598629, 109600220, gfzf, 109602436, 109602581, 109602613, 109602624, 109603386, 109603394, 109603399, 109603401, 109605902, 109605907, 109606777, 109606779, 109608142; prostaglandin-H2 D-isomerase / glutathione transferase: 109595883, 109606160, 109606907, 109608565, 109608898, 109608899, 126266187.
  (1S,2R)-Naphthalene 1,2-oxide => (1S)-Hydroxy-(2S)-glutathionyl-1,2-dihydronaphthalene. (1S,2R)-Naphthalene 1,2-oxide + Glutathione <=> (1S)-Hydroxy-(2S)-glutathionyl-1,2-dihydronaphthalene (R07004, EC 2.5.1.18). Catalysed by glutathione S-transferase: 109594047, 109594062, 109594070, 109597348, GstT3, 109598625, 109598629, 109600220, gfzf, 109602436, 109602581, 109602613, 109602624, 109603386, 109603394, 109603399, 109603401, 109605902, 109605907, 109606777, 109606779, 109608142; prostaglandin-H2 D-isomerase / glutathione transferase: 109595883, 109606160, 109606907, 109608565, 109608898, 109608899, 126266187.
  1-Nitronaphthalene-7,8-oxide => 1-Nitro-7-hydroxy-8-glutathionyl-7,8-dihydronaphthalene. 1-Nitronaphthalene-7,8-oxide + Glutathione <=> 1-Nitro-7-hydroxy-8-glutathionyl-7,8-dihydronaphthalene (R07023, EC 2.5.1.18). Catalysed by glutathione S-transferase: 109594047, 109594062, 109594070, 109597348, GstT3, 109598625, 109598629, 109600220, gfzf, 109602436, 109602581, 109602613, 109602624, 109603386, 109603394, 109603399, 109603401, 109605902, 109605907, 109606777, 109606779, 109608142; prostaglandin-H2 D-isomerase / glutathione transferase: 109595883, 109606160, 109606907, 109608565, 109608898, 109608899, 126266187.
  1-Nitronaphthalene-7,8-oxide => 1-Nitro-7-glutathionyl-8-hydroxy-7,8-dihydronaphthalene. 1-Nitronaphthalene-7,8-oxide + Glutathione <=> 1-Nitro-7-glutathionyl-8-hydroxy-7,8-dihydronaphthalene (R07024, EC 2.5.1.18). Catalysed by glutathione S-transferase: 109594047, 109594062, 109594070, 109597348, GstT3, 109598625, 109598629, 109600220, gfzf, 109602436, 109602581, 109602613, 109602624, 109603386, 109603394, 109603399, 109603401, 109605902, 109605907, 109606777, 109606779, 109608142; prostaglandin-H2 D-isomerase / glutathione transferase: 109595883, 109606160, 109606907, 109608565, 109608898, 109608899, 126266187.
  1-Nitronaphthalene-5,6-oxide => 1-Nitro-5-hydroxy-6-glutathionyl-5,6-dihydronaphthalene. 1-Nitronaphthalene-5,6-oxide + Glutathione <=> 1-Nitro-5-hydroxy-6-glutathionyl-5,6-dihydronaphthalene (R07025, EC 2.5.1.18). Catalysed by glutathione S-transferase: 109594047, 109594062, 109594070, 109597348, GstT3, 109598625, 109598629, 109600220, gfzf, 109602436, 109602581, 109602613, 109602624, 109603386, 109603394, 109603399, 109603401, 109605902, 109605907, 109606777, 109606779, 109608142; prostaglandin-H2 D-isomerase / glutathione transferase: 109595883, 109606160, 109606907, 109608565, 109608898, 109608899, 126266187.
  1-Nitronaphthalene-5,6-oxide => 1-Nitro-5-glutathionyl-6-hydroxy-5,6-dihydronaphthalene. 1-Nitronaphthalene-5,6-oxide + Glutathione <=> 1-Nitro-5-glutathionyl-6-hydroxy-5,6-dihydronaphthalene (R07026, EC 2.5.1.18). Catalysed by glutathione S-transferase: 109594047, 109594062, 109594070, 109597348, GstT3, 109598625, 109598629, 109600220, gfzf, 109602436, 109602581, 109602613, 109602624, 109603386, 109603394, 109603399, 109603401, 109605902, 109605907, 109606777, 109606779, 109608142; prostaglandin-H2 D-isomerase / glutathione transferase: 109595883, 109606160, 109606907, 109608565, 109608898, 109608899, 126266187.
  Bromobenzene-3,4-oxide => 3,4-Dihydro-3-hydroxy-4-S-glutathionyl bromobenzene. Bromobenzene-3,4-oxide + Glutathione <=> 3,4-Dihydro-3-hydroxy-4-S-glutathionyl bromobenzene (R07069, EC 2.5.1.18). Catalysed by glutathione S-transferase: 109594047, 109594062, 109594070, 109597348, GstT3, 109598625, 109598629, 109600220, gfzf, 109602436, 109602581, 109602613, 109602624, 109603386, 109603394, 109603399, 109603401, 109605902, 109605907, 109606777, 109606779, 109608142; prostaglandin-H2 D-isomerase / glutathione transferase: 109595883, 109606160, 109606907, 109608565, 109608898, 109608899, 126266187.
  Bromobenzene-2,3-oxide => 2,3-Dihydro-2-S-glutathionyl-3-hydroxy bromobenzene. Bromobenzene-2,3-oxide + Glutathione <=> 2,3-Dihydro-2-S-glutathionyl-3-hydroxy bromobenzene (R07070, EC 2.5.1.18). Catalysed by glutathione S-transferase: 109594047, 109594062, 109594070, 109597348, GstT3, 109598625, 109598629, 109600220, gfzf, 109602436, 109602581, 109602613, 109602624, 109603386, 109603394, 109603399, 109603401, 109605902, 109605907, 109606777, 109606779, 109608142; prostaglandin-H2 D-isomerase / glutathione transferase: 109595883, 109606160, 109606907, 109608565, 109608898, 109608899, 126266187.
  Benzo[a]pyrene-7,8-dihydrodiol => 7,8-Dihydro-7-hydroxy-8-S-glutathionyl-benzo[a]pyrene. Benzo[a]pyrene-7,8-dihydrodiol + Glutathione <=> 7,8-Dihydro-7-hydroxy-8-S-glutathionyl-benzo[a]pyrene + H2O (R07084, EC 2.5.1.18). Catalysed by glutathione S-transferase: 109594047, 109594062, 109594070, 109597348, GstT3, 109598625, 109598629, 109600220, gfzf, 109602436, 109602581, 109602613, 109602624, 109603386, 109603394, 109603399, 109603401, 109605902, 109605907, 109606777, 109606779, 109608142; prostaglandin-H2 D-isomerase / glutathione transferase: 109595883, 109606160, 109606907, 109608565, 109608898, 109608899, 126266187.
  Benzo[a]pyrene-4,5-oxide => 4,5-Dihydro-4-hydroxy-5-S-glutathionyl-benzo[a]pyrene. Benzo[a]pyrene-4,5-oxide + Glutathione <=> 4,5-Dihydro-4-hydroxy-5-S-glutathionyl-benzo[a]pyrene (R07083, EC 2.5.1.18). Catalysed by glutathione S-transferase: 109594047, 109594062, 109594070, 109597348, GstT3, 109598625, 109598629, 109600220, gfzf, 109602436, 109602581, 109602613, 109602624, 109603386, 109603394, 109603399, 109603401, 109605902, 109605907, 109606777, 109606779, 109608142; prostaglandin-H2 D-isomerase / glutathione transferase: 109595883, 109606160, 109606907, 109608565, 109608898, 109608899, 126266187.
  2,2-Dichloroacetaldehyde => S-(2,2-Dichloro-1-hydroxy)ethyl glutathione. 2,2-Dichloroacetaldehyde + Glutathione <=> S-(2,2-Dichloro-1-hydroxy)ethyl glutathione (R07091, EC 2.5.1.18). Catalysed by glutathione S-transferase: 109594047, 109594062, 109594070, 109597348, GstT3, 109598625, 109598629, 109600220, gfzf, 109602436, 109602581, 109602613, 109602624, 109603386, 109603394, 109603399, 109603401, 109605902, 109605907, 109606777, 109606779, 109608142; prostaglandin-H2 D-isomerase / glutathione transferase: 109595883, 109606160, 109606907, 109608565, 109608898, 109608899, 126266187.
  1,1-Dichloroethylene epoxide => 2-(S-Glutathionyl)acetyl chloride. 1,1-Dichloroethylene epoxide + Glutathione <=> 2-(S-Glutathionyl)acetyl chloride + Hydrochloric acid (R07092, EC 2.5.1.18). Catalysed by glutathione S-transferase: 109594047, 109594062, 109594070, 109597348, GstT3, 109598625, 109598629, 109600220, gfzf, 109602436, 109602581, 109602613, 109602624, 109603386, 109603394, 109603399, 109603401, 109605902, 109605907, 109606777, 109606779, 109608142; prostaglandin-H2 D-isomerase / glutathione transferase: 109595883, 109606160, 109606907, 109608565, 109608898, 109608899, 126266187.
  2-(S-Glutathionyl)acetyl chloride => 2-(S-Glutathionyl)acetyl glutathione. 2-(S-Glutathionyl)acetyl chloride + Glutathione <=> 2-(S-Glutathionyl)acetyl glutathione + Hydrochloric acid (R07094, EC 2.5.1.18). Catalysed by glutathione S-transferase: 109594047, 109594062, 109594070, 109597348, GstT3, 109598625, 109598629, 109600220, gfzf, 109602436, 109602581, 109602613, 109602624, 109603386, 109603394, 109603399, 109603401, 109605902, 109605907, 109606777, 109606779, 109608142; prostaglandin-H2 D-isomerase / glutathione transferase: 109595883, 109606160, 109606907, 109608565, 109608898, 109608899, 126266187.
  Chloroacetyl chloride => S-(2-Chloroacetyl)glutathione. Chloroacetyl chloride + Glutathione <=> S-(2-Chloroacetyl)glutathione + Hydrochloric acid (R07093, EC 2.5.1.18). Catalysed by glutathione S-transferase: 109594047, 109594062, 109594070, 109597348, GstT3, 109598625, 109598629, 109600220, gfzf, 109602436, 109602581, 109602613, 109602624, 109603386, 109603394, 109603399, 109603401, 109605902, 109605907, 109606777, 109606779, 109608142; prostaglandin-H2 D-isomerase / glutathione transferase: 109595883, 109606160, 109606907, 109608565, 109608898, 109608899, 126266187.
  Chloral hydrate => Trichloroethanol. Chloral hydrate + NADH + H+ <=> Trichloroethanol + NAD+ + H2O (R07105, EC 1.1.1.1). Catalysed by S-(hydroxymethyl)glutathione dehydrogenase / alcohol dehydrogenase: Fdh (109598526).
  Trichloroethanol <=> Trichloroethanol glucuronide. Trichloroethanol + UDP-glucuronate <=> Trichloroethanol glucuronide + UDP (R07106, EC 2.4.1.17). Catalysed by glucuronosyltransferase: 109594572, 109595333, 109596234, 109596967, 109597519, 109598595, 109599252, 109599562, 109600650, 109600651, 109600667, 109600668, 109600670, 109601617, 109601627, 109602694, 109602697, 109602699, 109602704, 109603107, 109603108, 109603112, 109604769, 109606060, 126264466, 126264670.
  Trichloroethene => S-(1,2-Dichlorovinyl)glutathione. Trichloroethene + Glutathione <=> S-(1,2-Dichlorovinyl)glutathione + Hydrochloric acid (R07100, EC 2.5.1.18). Catalysed by glutathione S-transferase: 109594047, 109594062, 109594070, 109597348, GstT3, 109598625, 109598629, 109600220, gfzf, 109602436, 109602581, 109602613, 109602624, 109603386, 109603394, 109603399, 109603401, 109605902, 109605907, 109606777, 109606779, 109608142; prostaglandin-H2 D-isomerase / glutathione transferase: 109595883, 109606160, 109606907, 109608565, 109608898, 109608899, 126266187.
  2-Bromoacetaldehyde => S-(Formylmethyl)glutathione. 2-Bromoacetaldehyde + Glutathione <=> S-(Formylmethyl)glutathione + Hydrobromic acid (R07116, EC 2.5.1.18). Catalysed by glutathione S-transferase: 109594047, 109594062, 109594070, 109597348, GstT3, 109598625, 109598629, 109600220, gfzf, 109602436, 109602581, 109602613, 109602624, 109603386, 109603394, 109603399, 109603401, 109605902, 109605907, 109606777, 109606779, 109608142; prostaglandin-H2 D-isomerase / glutathione transferase: 109595883, 109606160, 109606907, 109608565, 109608898, 109608899, 126266187.
  1,2-Dibromoethane => Glutathione episulfonium ion. 1,2-Dibromoethane + Glutathione + H+ <=> Glutathione episulfonium ion + 2 Hydrobromic acid (R07113, EC 2.5.1.18). Catalysed by glutathione S-transferase: 109594047, 109594062, 109594070, 109597348, GstT3, 109598625, 109598629, 109600220, gfzf, 109602436, 109602581, 109602613, 109602624, 109603386, 109603394, 109603399, 109603401, 109605902, 109605907, 109606777, 109606779, 109608142; prostaglandin-H2 D-isomerase / glutathione transferase: 109595883, 109606160, 109606907, 109608565, 109608898, 109608899, 126266187.
  Aflatoxin B1-exo-8,9-epoxide => Aflatoxin B1exo-8,9-epoxide-GSH. Aflatoxin B1-exo-8,9-epoxide + Glutathione <=> Aflatoxin B1exo-8,9-epoxide-GSH (R09409, EC 2.5.1.18). Catalysed by glutathione S-transferase: 109594047, 109594062, 109594070, 109597348, GstT3, 109598625, 109598629, 109600220, gfzf, 109602436, 109602581, 109602613, 109602624, 109603386, 109603394, 109603399, 109603401, 109605902, 109605907, 109606777, 109606779, 109608142; prostaglandin-H2 D-isomerase / glutathione transferase: 109595883, 109606160, 109606907, 109608565, 109608898, 109608899, 126266187.
  4-(N-Nitrosomethylamino)-1-(3-pyridyl)-1-butanone => 4-(Methylnitrosamino)-1-(3-pyridyl)-1-butanol. 4-(N-Nitrosomethylamino)-1-(3-pyridyl)-1-butanone + NADPH + H+ <=> 4-(Methylnitrosamino)-1-(3-pyridyl)-1-butanol + NADP+ (R09420, EC 1.1.1.184). Catalysed by carbonyl reductase 1: 109597522, 109597585.
  Links 4-(Methylnitrosamino)-1-(3-pyridyl)-1-butanol and 4-(Methylnitrosamino)-1-(3-pyridyl)-1-butanol glucuronide. 4-(Methylnitrosamino)-1-(3-pyridyl)-1-butanol + UDP-glucuronate <=> 4-(Methylnitrosamino)-1-(3-pyridyl)-1-butanol glucuronide + UDP (R09426, EC 2.4.1.17). Catalysed by glucuronosyltransferase: 109594572, 109595333, 109596234, 109596967, 109597519, 109598595, 109599252, 109599562, 109600650, 109600651, 109600667, 109600668, 109600670, 109601617, 109601627, 109602694, 109602697, 109602699, 109602704, 109603107, 109603108, 109603112, 109604769, 109606060, 126264466, 126264670.
  Links 4-(Methylnitrosamino)-1-(3-pyridyl)-1-butanol and NNAL-N-glucuronide. 4-(Methylnitrosamino)-1-(3-pyridyl)-1-butanol + UDP-glucuronate <=> NNAL-N-glucuronide + UDP (R09427, EC 2.4.1.17). Catalysed by glucuronosyltransferase: 109594572, 109595333, 109596234, 109596967, 109597519, 109598595, 109599252, 109599562, 109600650, 109600651, 109600667, 109600668, 109600670, 109601617, 109601627, 109602694, 109602697, 109602699, 109602704, 109603107, 109603108, 109603112, 109604769, 109606060, 126264466, 126264670.

This pathway is Metabolism of xenobiotics by cytochrome P450 - Aethina tumida (small hive beetle).
KEGG pathway atd00980
Class: Metabolism > Xenobiotics biodegradation and metabolism
